Exchange and demand reactions in Thiocystis violascens DSM 198
Subsystem of EMBL GEMs Thiocystis violascens DSM 198, a genome-scale metabolic model of Thiocystis violascens DSM 198. It holds 114 reactions.

Boundary reactions, extracellular space, both ways: (S)-Propane-1,2-diol; D-Glucose; H2O; H+; L-Leucine; 3-Oxoadipate; 4-Hydroxybenzoate; L-Alanine; Chloride; Acetaldehyde; Acetate; Phosphate; Ammonium; D-Alanyl-D-alanine; D-Alanine; Glycine; L-Arginine; AMP; Maltotriose; Fe3+; L-Lysine; Ornithine; L-Aspartate; Arsenite; Arsenate; Potassium; L-Proline; Methanol; Butyrate (n-C4:0); Calcium; Catechol; Citrate; Magnesium; Mn2+; Co2+; Zinc; Succinate; Formate; Cold adapted KDO(2)-lipid (A); Oxalate; CO2; Cu2+; O2; L-Glutamate; Dodecanoate (n-C12:0); Dimethyl sulfide; Dimethyl sulfoxide; Deoxyribose; D-Serine; Hexadecanoate (n-C16:0); Hexadecenoate (n-C16:1); Octadecanoate (n-C18:0); Octadecenoate (n-C18:1); Tetradecanoate (n-C14:0); Ethanol; H2; Fe2+; Enterochelin; Fe-enterobactin; D-Fructose; Fumarate; Sn-Glycero-3-phosphoethanolamine; Reduced glutathione; D-Gluconate; D-Glucuronate; Glycerol; 4-Amino-4-deoxy-L-arabinose modified core oligosaccharide lipid A (G. metallireducens, variant 1); Oxidized glutathione; Hydrogen peroxide; Guanine; Hydrogen sulfide; Protoheme; 4-Hydroxyphenylacetate; Hypoxanthine; L-Isoleucine; Myo-Inositol; KDO(2)-lipid IV(A); Lactose; KDO(2)-lipid (A); Maltotetraose; Molybdate; Methanesulfonate; NMN; Nitrite; UMP; N Ribosylnicotinamide C11H15N2O5; Nitrate; Nitric oxide; Uridine; Undecaprenyl diphosphate galactose-rhamnose-mannose-abequose-acetyl; Phenylacetic acid; Propionate (n-C3:0); Phenylpropanoate; L-Prolinylglycine; Putrescine; Pyruvate; Quinate; Sulfate; Urate; L-Valine; Spermidine; Urea; Sulfur; D-tartrate; Toluene; Thiosulfate; Tetradecenoate (n-C14:1); Xanthosine.
Boundary reactions, cytosol, leaves the system: 2-Octaprenyl-6-hydroxyphenol; 4-Hydroxy-benzyl alcohol; 5'-deoxyribose; Bis-molybdopterin guanine dinucleotide; Lipoate (protein bound); Siroheme.